# Pyrimidine metabolism - Faecalibacter bovis
KEGG pathway fbo00240
Organism: Faecalibacter bovis (Prokaryotes > Bacteria > Bacteroidota > Faecalibacter)
The steps and any description are KEGG's general ones. This genome's genes are matched to them by orthology.
Class: Metabolism > Nucleotide metabolism

## Pyrimidine ribonucleotide biosynthesis, UMP => UDP/UTP,CDP/CTP (module M00052, complete in this genome)
1) UMP <=> UDP. ATP + UMP <=> ADP + UDP (R00158, EC 2.7.4.22). Catalysed by uridylate kinase: J9309_10635.
2) UDP <=> UTP. ATP + UDP <=> ADP + UTP (R00156, EC 2.7.4.6). Catalysed by nucleoside-diphosphate kinase: J9309_06535.
3) UTP => CTP. ATP + UTP + Ammonia <=> ADP + Orthophosphate + CTP (R00571, EC 6.3.4.2). Catalysed by CTP synthase: J9309_07200. Alternatively: ATP + UTP + L-Glutamine + H2O <=> ADP + Orthophosphate + CTP + L-Glutamate (R00573, EC 6.3.4.2). Catalysed by CTP synthase: J9309_07200.
4) CTP <=> CDP. ATP + CDP <=> ADP + CTP (R00570, EC 2.7.4.6). Catalysed by nucleoside-diphosphate kinase: J9309_06535.

## Deoxyribonucleotide biosynthesis, ADP/GDP/CDP/UDP => dATP/dGTP/dCTP/dUTP (module M00053, complete in this genome)
1) ADP => dADP. dADP + Thioredoxin disulfide + H2O <=> Thioredoxin + ADP (R02017, EC 1.17.4.1). Catalysed by ribonucleoside-diphosphate reductase alpha chain: J9309_00390; ribonucleoside-diphosphate reductase beta chain: J9309_00395.
2) dADP => dATP. ATP + dADP <=> ADP + dATP (R01137, EC 2.7.4.6). Catalysed by nucleoside-diphosphate kinase: J9309_06535.
3) New starting compound: GDP => dGDP. dGDP + Thioredoxin disulfide + H2O <=> GDP + Thioredoxin (R02019, EC 1.17.4.1). Catalysed by ribonucleoside-diphosphate reductase alpha chain: J9309_00390; ribonucleoside-diphosphate reductase beta chain: J9309_00395.
4) dGDP => dGTP. ATP + dGDP <=> ADP + dGTP (R01857, EC 2.7.4.6). Catalysed by nucleoside-diphosphate kinase: J9309_06535.
5) New starting compound: CDP => dCDP. dCDP + Thioredoxin disulfide + H2O <=> Thioredoxin + CDP (R02024, EC 1.17.4.1). Catalysed by ribonucleoside-diphosphate reductase alpha chain: J9309_00390; ribonucleoside-diphosphate reductase beta chain: J9309_00395.
6) dCDP <=> dCTP. ATP + dCDP <=> ADP + dCTP (R02326, EC 2.7.4.6). Catalysed by nucleoside-diphosphate kinase: J9309_06535.
7) New starting compound: UDP => dUDP. dUDP + Thioredoxin disulfide + H2O <=> Thioredoxin + UDP (R02018, EC 1.17.4.1). Catalysed by ribonucleoside-diphosphate reductase alpha chain: J9309_00390; ribonucleoside-diphosphate reductase beta chain: J9309_00395.
8) dUDP <=> dUTP. ATP + dUDP <=> ADP + dUTP (R02331, EC 2.7.4.6). Catalysed by nucleoside-diphosphate kinase: J9309_06535.

## Pyrimidine deoxyribonucleotide biosynthesis, UDP => dTTP (module M00938, partly present)
1) UDP => dUDP. Reaction R02018 (J9309_00390, J9309_00395), as in step 7 of module M00053.
2) dUDP <=> dUTP. Reaction R02331 (J9309_06535), as in step 8 of module M00053.
3) dUTP => dUMP. dUTP + H2O <=> dUMP + Diphosphate (R02100, EC 3.6.1.23). Catalysed by dUTP diphosphatase: dut (J9309_04580).
4) dUMP => dTMP. dUMP + 5,10-Methylenetetrahydrofolate <=> Dihydrofolate + dTMP (R02101, EC 2.1.1.45). Catalysed by thymidylate synthase: J9309_02900.
5) dTMP => dTDP. Reaction R02094. No gene is listed for this step.
6) dTDP <=> dTTP. ATP + dTDP <=> ADP + dTTP (R02093, EC 2.7.4.6). Catalysed by nucleoside-diphosphate kinase: J9309_06535.

## Further reactions
L-Glutamine => Carbamoyl phosphate. 2 ATP + L-Glutamine + HCO3- + H2O <=> 2 ADP + Orthophosphate + L-Glutamate + Carbamoyl phosphate (R00575, EC 6.3.5.5). Catalysed by carbamoyl-phosphate synthase large subunit: J9309_04660, carB (J9309_07595); carbamoyl-phosphate synthase small subunit: carA (J9309_07600).
Carbamoyl phosphate => N-Carbamoyl-L-aspartate. Carbamoyl phosphate + L-Aspartate <=> Orthophosphate + N-Carbamoyl-L-aspartate (R01397, EC 2.1.3.2). Catalysed by aspartate carbamoyltransferase catalytic subunit: J9309_01585.
(S)-Dihydroorotate <=> Orotate. (S)-Dihydroorotate + Quinone <=> Orotate + Hydroquinone (R01868, EC 1.3.5.2). Catalysed by dihydroorotate dehydrogenase: J9309_02160.
Orotate + 5-Phospho-alpha-D-ribose 1-diphosphate <=> Orotidine 5'-phosphate. Orotidine 5'-phosphate + Diphosphate <=> Orotate + 5-Phospho-alpha-D-ribose 1-diphosphate (R01870, EC 2.4.2.10). Catalysed by uridine monophosphate synthetase: J9309_06250.
Orotidine 5'-phosphate => UMP. Orotidine 5'-phosphate <=> UMP + CO2 (R00965, EC 4.1.1.23). Catalysed by uridine monophosphate synthetase: J9309_06250.
Uracil => UMP. UMP + Diphosphate <=> Uracil + 5-Phospho-alpha-D-ribose 1-diphosphate (R00966, EC 2.4.2.9). Catalysed by uracil phosphoribosyltransferase: upp (J9309_06295).
UMP => Uridine. UMP + H2O <=> Uridine + Orthophosphate (R00963, EC 3.1.3.5). Catalysed by 5'-nucleotidase: J9309_11910; 5'/3'-nucleotidase: surE (J9309_02215).
Uridine => UMP. ATP + Uridine <=> ADP + UMP (R00964, EC 2.7.1.48). Catalysed by uridine kinase: udk (J9309_13430).
Uridine => UMP. UTP + Uridine <=> UDP + UMP (R00967). Catalysed by uridine kinase: udk.
Uridine => UMP. GTP + Uridine <=> GDP + UMP (R00968, EC 2.7.1.48). Catalysed by uridine kinase: udk.
Uridine => UMP. ITP + Uridine <=> IDP + UMP (R00970). Catalysed by uridine kinase: udk.
Uridine <=> Uracil. Uridine + Orthophosphate <=> Uracil + alpha-D-Ribose 1-phosphate (R01876, EC 2.4.2.3). Catalysed by uridine phosphorylase: J9309_11960.
Uridine => UMP. dGTP + Uridine <=> dGDP + UMP (R01880). Catalysed by uridine kinase: udk.
Uridine => UMP. dTTP + Uridine <=> dTDP + UMP (R02097). Catalysed by uridine kinase: udk.
Uridine => UMP. dCTP + Uridine <=> dCDP + UMP (R02327). Catalysed by uridine kinase: udk.
Uridine => UMP. dUTP + Uridine <=> dUDP + UMP (R02332). Catalysed by uridine kinase: udk.
dUMP => Deoxyuridine. dUMP + H2O <=> Deoxyuridine + Orthophosphate (R02102, EC 3.1.3.5). Catalysed by 5'-nucleotidase: J9309_11910; 5'/3'-nucleotidase: surE.
Deoxyuridine => dUMP. ATP + Deoxyuridine <=> ADP + dUMP (R02099, EC 2.7.1.21). Catalysed by thymidine kinase: J9309_05030.
Deoxyuridine <=> Uracil. Deoxyuridine + Orthophosphate <=> Uracil + 2-Deoxy-D-ribose 1-phosphate (R02484, EC 2.4.2.3). Catalysed by uridine phosphorylase: J9309_11960.
dTMP => Thymidine. dTMP + H2O <=> Thymidine + Orthophosphate (R01569, EC 3.1.3.5). Catalysed by 5'-nucleotidase: J9309_11910; 5'/3'-nucleotidase: surE.
Thymidine => dTMP. ATP + Thymidine <=> ADP + dTMP (R01567, EC 2.7.1.21). Catalysed by thymidine kinase: J9309_05030.
dTTP => dTMP. dTTP + H2O <=> dTMP + Diphosphate (R11323, EC 3.6.1.-). Catalysed by nucleoside triphosphate pyrophosphatase: maf (J9309_06440).
UTP => UMP. UTP + H2O <=> UMP + Diphosphate (R00662, EC 3.6.1.-). Catalysed by nucleoside triphosphate pyrophosphatase: maf.
CTP => CMP. CTP + H2O <=> CMP + Diphosphate (R00515, EC 3.6.1.-). Catalysed by nucleoside triphosphate pyrophosphatase: maf.
Cytosine => Uracil. Cytosine + H2O <=> Uracil + Ammonia (R00974, EC 3.5.4.1). Catalysed by cytosine/creatinine deaminase: J9309_11680.
Cytidine => CMP. ATP + Cytidine <=> ADP + CMP (R00513, EC 2.7.1.48). Catalysed by uridine kinase: udk.
CMP => Cytidine. CMP + H2O <=> Cytidine + Orthophosphate (R00511, EC 3.1.3.5). Catalysed by 5'-nucleotidase: J9309_11910; 5'/3'-nucleotidase: surE.
Cytidine => CMP. UTP + Cytidine <=> UDP + CMP (R00516). Catalysed by uridine kinase: udk.
CMP <=> CDP. ATP + CMP <=> ADP + CDP (R00512, EC 2.7.4.25). Catalysed by CMP/dCMP kinase: J9309_06110.
dCMP => dUMP. dCMP + H2O <=> dUMP + Ammonia (R01663, EC 3.5.4.12). Catalysed by dCMP deaminase: J9309_02725.
dCMP => Deoxycytidine. dCMP + H2O <=> Deoxycytidine + Orthophosphate (R01664, EC 3.1.3.5). Catalysed by 5'-nucleotidase: J9309_11910; 5'/3'-nucleotidase: surE.
Deoxycytidine => dCMP. ATP + Deoxycytidine <=> ADP + dCMP (R01666, EC 2.7.1.74). Catalysed by deoxyadenosine/deoxycytidine kinase: J9309_13070.
dCMP <=> dCDP. ATP + dCMP <=> ADP + dCDP (R01665, EC 2.7.4.25). Catalysed by CMP/dCMP kinase: J9309_06110.
2'-Deoxy-5-hydroxymethylcytidine-5'-diphosphate => 2'-Deoxy-5-hydroxymethylcytidine-5'-triphosphate. 2'-Deoxy-5-hydroxymethylcytidine-5'-diphosphate + ATP <=> 2'-Deoxy-5-hydroxymethylcytidine-5'-triphosphate + ADP (R00139, EC 2.7.4.6). Catalysed by nucleoside-diphosphate kinase: J9309_06535.
Deoxycytidine => Deoxyuridine. Deoxycytidine + H2O <=> Deoxyuridine + Ammonia (R02485, EC 3.5.4.5). Catalysed by cytidine deaminase: J9309_07530.
Cytidine => CMP. GTP + Cytidine <=> GDP + CMP (R00517, EC 2.7.1.48). Catalysed by uridine kinase: udk.
Cytidine => CMP. dATP + Cytidine <=> dADP + CMP (R01548). Catalysed by uridine kinase: udk.
Cytidine => Uridine. Cytidine + H2O <=> Uridine + Ammonia (R01878, EC 3.5.4.5). Catalysed by cytidine deaminase: J9309_07530.
Cytidine => CMP. dGTP + Cytidine <=> dGDP + CMP (R02091). Catalysed by uridine kinase: udk.
Cytidine => CMP. dCTP + Cytidine <=> dCDP + CMP (R02371). Catalysed by uridine kinase: udk.
Cytidine => CMP. dUTP + Cytidine <=> dUDP + CMP (R02372). Catalysed by uridine kinase: udk.
5-Methylcytosine => Thymine. 5-Methylcytosine + H2O <=> Thymine + Ammonia (R01411, EC 3.5.4.1). Catalysed by cytosine/creatinine deaminase: J9309_11680.
3'-UMP => Uridine. 3'-UMP + H2O <=> Uridine + Orthophosphate (R01877, EC 3.1.3.6). Catalysed by 5'/3'-nucleotidase: surE.
3'-CMP => Cytidine. 3'-CMP + H2O <=> Cytidine + Orthophosphate (R02370, EC 3.1.3.6). Catalysed by 5'/3'-nucleotidase: surE.

## Compounds on the reference map, across all species
UDP; DNA; RNA; CMP; CTP; L-Glutamine; UTP; Urea; beta-Alanine; UMP; Uracil; CDP; 5-Phospho-alpha-D-ribose 1-diphosphate; Carbamoyl phosphate; Thymine; Thymidine; 3-Oxopropanoate; dCMP; Orotate; Uridine; (S)-Dihydroorotate; dTDP; dTMP; dUMP; Cytosine; Malonate; 5,6-Dihydrouracil; N-Carbamoyl-L-aspartate; dCTP; dTTP; dUTP; Cytidine; Deoxyuridine; 2-Deoxy-D-ribose 1-phosphate; dCDP; Barbiturate; Deoxycytidine; 3',5'-Cyclic CMP; 3-Hydroxypropanoate; Orotidine 5'-phosphate; Pseudouridine 5'-phosphate; (R)-3-Amino-2-methylpropanoate; dUDP; 3'-UMP; Carbamate; Pseudouridine; Methylmalonate; 2',3'-Cyclic CMP; 2',3'-Cyclic UMP; 5-Methylcytosine; 3-Ureidopropionate; 5-Hydroxymethyldeoxycytidylate; 5-Methylbarbiturate; 3'-CMP; P1,P4-Bis(5'-uridyl) tetraphosphate; 2'-Deoxy-5-hydroxymethylcytidine-5'-diphosphate; 2'-Deoxy-5-hydroxymethylcytidine-5'-triphosphate; 3-Oxo-3-ureidopropanoate; (Z)-3-Ureidoacrylate peracid; (Z)-3-Peroxyaminoacrylate; Aminoacrylate; Ureidoacrylate; 3-Oxo-3-ureidoisobutyrate; (R)-5,6-Dihydrothymine; (R)-3-Ureidoisobutyrate; 3',5'-Cyclic UMP

## Modules complete in this genome
Pyrimidine ribonucleotide biosynthesis, UMP => UDP/UTP,CDP/CTP (M00052)
Deoxyribonucleotide biosynthesis, ADP/GDP/CDP/UDP => dATP/dGTP/dCTP/dUTP (M00053)

## Related pathways
Pentose phosphate pathway; Arginine biosynthesis; Alanine, aspartate and glutamate metabolism; Valine, leucine and isoleucine degradation; beta-Alanine metabolism
